Organism: Aspergillus ellipticus CBS 707.79. Proteins placed by automatic annotation (unreviewed entries).

Other members. Genes: BO71DRAFT_402916 (A0A319CWH0)

Pathway: creatine biosynthesis (amine and polyamine biosynthesis) in Aspergillus ellipticus CBS 707.79.
